# Hyphomonadaceae bacterium UKL13-1

Carbohydrate-active enzymes of this genome, by CAZy family (locus or protein name [GenBank protein]).
Taxonomy ID: 1690484
Lineage: cellular organisms; Bacteria; Pseudomonadati; Pseudomonadota; Alphaproteobacteria; Hyphomonadales; Hyphomonadaceae; unclassified Hyphomonadaceae
Glycoside Hydrolases (GH) in 34 proteins; GlycosylTransferases (GT) in 30 proteins; Polysaccharide Lyases (PL) in 2 proteins; Carbohydrate Esterases (CE) in 3 proteins; Carbohydrate-Binding Modules (CBM) in 1 proteins

GH1 (1): AEM38_01340 [AMS30688.1]
GH2 (1): AEM38_02425 [AMS30737.1]
GH3 (4): AEM38_11885 [AMS29994.1]; AEM38_03485 [AMS30772.1]; AEM38_15775 [AMS31163.1]; AEM38_09685 [AMS29661.1]
GH5 (1): AEM38_08310 [AMS30920.1]
GH13 (3): AEM38_15080 [AMS30466.1]; AEM38_10750 [AMS31000.1]; AEM38_14440 [AMS30363.1]
GH16 (1): AEM38_03475 [AMS28743.1]
GH23 (4): AEM38_09135 [AMS29578.1]; AEM38_04260 [AMS28864.1]; AEM38_14240 [AMS31111.1]; AEM38_10115 [AMS29726.1]
GH36 (1): AEM38_13550 [AMS30246.1]
GH42 (1): AEM38_16100 [AMS30619.1]
GH43+CBM91 (1): AEM38_01570 [AMS28469.1]
GH53 (1): AEM38_01685 [AMS28482.1]
GH63 (1): AEM38_01215 [AMS28427.1]
GH68 (1): AEM38_01240 (fragment) [AMS30682.1]
GH78 (1): AEM38_02890 [AMS28659.1]
GH84 (1): AEM38_12230 [AMS30046.1]
GH92 (1): AEM38_14420 [AMS31117.1]
GH97 (1): AEM38_14045 [AMS31105.1]
GH102 (1): AEM38_15090 [AMS31134.1]
GH130 (1): AEM38_01165 [AMS30679.1]
GH133 (1): AEM38_08280 [AMS29453.1]
GH171 (2): AEM38_16200 [AMS31175.1]; AEM38_00250 [AMS30649.1]
GH176 (1): AEM38_11880 [AMS29993.1]
GH188 (1): AEM38_15785 [AMS31164.1]
GHnc (2): AEM38_08340 [AMS29461.1]; AEM38_03290 [AMS28717.1]
GT2 (13): AEM38_12895 [AMS30146.1]; AEM38_13895 [AMS30290.1]; AEM38_13935 [AMS30295.1]; AEM38_07950 [AMS29400.1]; AEM38_13655 [AMS30260.1]; AEM38_13810 [AMS30280.1]; AEM38_13640 [AMS31089.1]; AEM38_13490 [AMS30236.1]; AEM38_04250 [AMS28862.1]; AEM38_00515 [AMS28327.1]; AEM38_12760 [AMS31058.1]; AEM38_04605 [AMS30803.1]; AEM38_10385 [AMS29759.1]
GT4 (8): AEM38_13065 [AMS30169.1]; AEM38_13120 [AMS30178.1]; AEM38_13930 [AMS31102.1]; AEM38_15915 [AMS30588.1]; AEM38_01160 [AMS30678.1]; AEM38_11305 [AMS31019.1]; AEM38_13960 [AMS30296.1]; AEM38_13905 [AMS30291.1]
GT9 (1): AEM38_11310 (fragment) [AMS29896.1]
GT19 (1): AEM38_08825 [AMS29534.1]
GT26 (1): AEM38_16145 [AMS31173.1]
GT28 (1): AEM38_02045 [AMS28539.1]
GT30 (1): AEM38_08450 [AMS29480.1]
GT51 (1): AEM38_02230 [AMS28570.1]
GT119 (2): AEM38_05385 [AMS29032.1]; AEM38_02040 [AMS28538.1]
GTnc (1): AEM38_13920 (fragment) [AMS30293.1]
PL1 (2): AEM38_01630 [AMS30711.1]; AEM38_01605 [AMS28475.1]
CE4 (1): AEM38_00715 [AMS28358.1]
CE11 (1): AEM38_04895 [AMS30816.1]
CE14 (1): AEM38_11860 (fragment) [AMS31028.1]